Pathway: Valine, leucine and isoleucine biosynthesis - Tenacibaculum finnmarkense
KEGG pathway tfi00290
Organism: Tenacibaculum finnmarkense (Prokaryotes > Bacteria > Bacteroidota > Tenacibaculum)
Derived from the reference map by orthology, which does not show that the pathway is active here.
Only part of this genome's gene assignments is listed here.
Class: Metabolism > Amino acid metabolism

[Valine/isoleucine biosynthesis, pyruvate => valine / 2-oxobutanoate => isoleucine (module M00019, complete in this genome)]
Step 1: Pyruvate => (S)-2-Acetolactate. (S)-2-Acetolactate + CO2 <=> 2 Pyruvate (R00226, EC 2.2.1.6). Catalysed by acetolactate synthase I/II/III large subunit: ilvB (PJJ26_05810); acetolactate synthase I/III small subunit: ilvN (PJJ26_05815).
Step 2: (S)-2-Acetolactate <=> 3-Hydroxy-3-methyl-2-oxobutanoic acid (R05071, EC 1.1.1.86). Catalysed by ketol-acid reductoisomerase: ilvC (PJJ26_05820).
Step 3: 3-Hydroxy-3-methyl-2-oxobutanoic acid <=> (R)-2,3-Dihydroxy-3-methylbutanoate. (R)-2,3-Dihydroxy-3-methylbutanoate + NADP+ <=> 3-Hydroxy-3-methyl-2-oxobutanoic acid + NADPH + H+ (R04440, EC 1.1.1.86). Catalysed by ketol-acid reductoisomerase: ilvC.
- Alternative to steps 2-3: (S)-2-Acetolactate => (R)-2,3-Dihydroxy-3-methylbutanoate. (R)-2,3-Dihydroxy-3-methylbutanoate + NADP+ <=> (S)-2-Acetolactate + NADPH + H+ (R04439, EC 1.1.1.86). Catalysed by ketol-acid reductoisomerase: ilvC.
Step 4: (R)-2,3-Dihydroxy-3-methylbutanoate => 3-Methyl-2-oxobutanoic acid. (R)-2,3-Dihydroxy-3-methylbutanoate <=> 3-Methyl-2-oxobutanoic acid + H2O (R04441, EC 4.2.1.9). Catalysed by dihydroxy-acid dehydratase: ilvD (PJJ26_05805).
Step 5: 3-Methyl-2-oxobutanoic acid => L-Valine. Reaction R01214.
Step 6: New starting compound: 2-Oxobutanoate => (S)-2-Aceto-2-hydroxybutanoate. Pyruvate + 2-Oxobutanoate <=> (S)-2-Aceto-2-hydroxybutanoate + CO2 (R08648, EC 2.2.1.6). Catalysed by acetolactate synthase I/II/III large subunit: ilvB; acetolactate synthase I/III small subunit: ilvN.
Step 7: (S)-2-Aceto-2-hydroxybutanoate <=> (R)-3-Hydroxy-3-methyl-2-oxopentanoate (R05069, EC 1.1.1.86). Catalysed by ketol-acid reductoisomerase: ilvC.
Step 8: (R)-3-Hydroxy-3-methyl-2-oxopentanoate <=> (R)-2,3-Dihydroxy-3-methylpentanoate. (R)-2,3-Dihydroxy-3-methylpentanoate + NADP+ <=> (R)-3-Hydroxy-3-methyl-2-oxopentanoate + NADPH + H+ (R05068, EC 1.1.1.86). Catalysed by ketol-acid reductoisomerase: ilvC.
Step 9: (R)-2,3-Dihydroxy-3-methylpentanoate => (S)-3-Methyl-2-oxopentanoic acid. (R)-2,3-Dihydroxy-3-methylpentanoate <=> (S)-3-Methyl-2-oxopentanoic acid + H2O (R05070, EC 4.2.1.9). Catalysed by dihydroxy-acid dehydratase: ilvD.
Step 10: (S)-3-Methyl-2-oxopentanoic acid => L-Isoleucine. Reaction R02199.

[Leucine biosynthesis, 2-oxoisovalerate => 2-oxoisocaproate (module M00432, complete in this genome)]
Step 1: 3-Methyl-2-oxobutanoic acid + Acetyl-CoA => alpha-Isopropylmalate. Reaction R01213.
Step 2: alpha-Isopropylmalate <=> (2R,3S)-3-Isopropylmalate. alpha-Isopropylmalate <=> 2-Isopropylmaleate + H2O (R03968, EC 4.2.1.33). Catalysed by 3-isopropylmalate/(R)-2-methylmalate dehydratase large subunit: leuC (PJJ26_05780); 3-isopropylmalate/(R)-2-methylmalate dehydratase small subunit: leuD (PJJ26_05785). Then: (2R,3S)-3-Isopropylmalate <=> 2-Isopropylmaleate + H2O (R04001, EC 4.2.1.33). Catalysed by 3-isopropylmalate/(R)-2-methylmalate dehydratase large subunit: leuC; 3-isopropylmalate/(R)-2-methylmalate dehydratase small subunit: leuD.
Step 3: (2R,3S)-3-Isopropylmalate => 4-Methyl-2-oxopentanoate. (2R,3S)-3-Isopropylmalate + NAD+ <=> (2S)-2-Isopropyl-3-oxosuccinate + NADH + H+ (R04426, EC 1.1.1.85). Catalysed by 3-isopropylmalate dehydrogenase: leuB (PJJ26_05790). Then: 4-Methyl-2-oxopentanoate + CO2 <=> (2S)-2-Isopropyl-3-oxosuccinate (R01652). Non-enzymatic.

[Isoleucine biosynthesis, pyruvate => 2-oxobutanoate (module M00535, partly present)]
Step 1: Pyruvate => (R)-2-Methylmalate. Reaction R07399.
Step 2: (R)-2-Methylmalate => 2-Methylmaleate. (R)-2-Methylmalate <=> 2-Methylmaleate + H2O (R03896, EC 4.2.1.35). Catalysed by 3-isopropylmalate/(R)-2-methylmalate dehydratase large subunit: leuC; 3-isopropylmalate/(R)-2-methylmalate dehydratase small subunit: leuD.
Step 3: 2-Methylmaleate => D-erythro-3-Methylmalate. 2-Methylmaleate + H2O <=> D-erythro-3-Methylmalate (R03898, EC 4.2.1.35). Catalysed by 3-isopropylmalate/(R)-2-methylmalate dehydratase large subunit: leuC; 3-isopropylmalate/(R)-2-methylmalate dehydratase small subunit: leuD.
Step 4: D-erythro-3-Methylmalate => 2-Oxobutanoate. 2-Oxobutanoate + CO2 + NADH + H+ <=> D-erythro-3-Methylmalate + NAD+ (R00994, EC 1.1.1.85). Catalysed by 3-isopropylmalate dehydrogenase: leuB.

[Further reactions]
- L-Threonine => 2-Oxobutanoate. L-Threonine <=> 2-Oxobutanoate + Ammonia (R00996, EC 4.3.1.19). Catalysed by threonine dehydratase: ilvA (PJJ26_05825).

[Modules complete in this genome]
- Valine/isoleucine biosynthesis, pyruvate => valine / 2-oxobutanoate => isoleucine (M00019)
- Isoleucine biosynthesis, threonine => 2-oxobutanoate => isoleucine (M00570)
- Leucine biosynthesis, 2-oxoisovalerate => 2-oxoisocaproate (M00432)
